Generation of second messenger molecules

Organism: Dictyostelium discoideum
Source: Reactome R-DDI-202433

Inferred computationally, by protein orthology, from the curated human pathway; names of forms and residue numbers follow that pathway's proteins.

References, PMID: 15084594

Parent pathway: TCR signaling

Steps in order:

1. Translocation of PLC-gamma1 to PIP2
Equation: p-Y771,Y783,Y1254-PLCG1 (plc) [cytosol] + PIP2 [plasma membrane] -> Activated PLC gamma1 bound to PIP2 [plasma membrane]
Where:
  p-Y771,Y783,Y1254-PLCG1 (plc): with O4'-phospho-L-tyrosine at 771, O4'-phospho-L-tyrosine at 783, O4'-phospho-L-tyrosine at 1253
  PIP2 = 1-phosphatidyl-1D-myo-inositol 4,5-bisphosphate(5-)
  Activated PLC gamma1 bound to PIP2 = complex of PIP2, p-4Y-PLCG1 (plc)
  p-4Y-PLCG1 (plc): with O4'-phospho-L-tyrosine at 472, O4'-phospho-L-tyrosine at 771, O4'-phospho-L-tyrosine at 783, O4'-phospho-L-tyrosine at 1253
References, PMID: 11048639
Followed by: step 2

2. PLC-gamma1 hydrolyses PIP2
Equation: PIP2 [plasma membrane] + H2O [cytosol] -> DAGs [plasma membrane] + IP3 [cytosol]
Catalyst: p-PLCG [plasma membrane], phosphatidylinositol-4,5-bisphosphate phospholipase C activity (active unit: p-4Y-PLCG1 (plc)) (EC 3.1.4.11)
Where:
  DAGs = diglyceride
  IP3 = 1D-myo-inositol 1,4,5-trisphosphate(6-)
  p-PLCG = any of p-Y753,Y759,Y1217-PLCG2 (plc), p-4Y-PLCG1 (plc)
  p-Y753,Y759,Y1217-PLCG2 (plc): with O4'-phospho-L-tyrosine at 753, O4'-phospho-L-tyrosine at 759, O4'-phospho-L-tyrosine at 1217
References, PMID: 11048639

Genes (1): plc